Achromobacter sp. B7
====================

Carbohydrate-active enzymes of this genome, by CAZy family (locus or protein name [GenBank protein]).
Taxonomy ID: 2282475
Lineage: cellular organisms; Bacteria; Pseudomonadati; Pseudomonadota; Betaproteobacteria; Burkholderiales; Alcaligenaceae; Achromobacter; unclassified Achromobacter
Glycoside Hydrolases (GH) in 26 proteins; GlycosylTransferases (GT) in 51 proteins; Polysaccharide Lyases (PL) in 1 proteins; Carbohydrate Esterases (CE) in 2 proteins; Auxiliary Activitys (AA) in 2 proteins; Carbohydrate-Binding Modules (CBM) in 10 proteins

GH1 (1): DVB37_19860 [AYD65923.1]
GH3 (1): DVB37_17635 [AYD65546.1]
GH13 (4): DVB37_13765 (TreY) [AYD64872.1]; DVB37_13740 (TreS) [AYD64867.1]; DVB37_13755 (TreZ) [AYD64870.1]; DVB37_13735 [AYD64866.1]
GH15 (1): DVB37_22950 [AYD66458.1]
GH23 (4): DVB37_21675 [AYD66244.1]; DVB37_02465 [AYD62887.1]; DVB37_04710 [AYD63287.1]; DVB37_26820 [AYD67893.1]
GH23+CBM50+CBM50 (1): DVB37_02955 [AYD62981.1]
GH31 (1): DVB37_03530 [AYD63075.1]
GH73 (1): DVB37_10470 (FlgJ) [AYD64298.1]
GH77 (1): DVB37_13760 (MalQ) [AYD64871.1]
GH102 (1): DVB37_01655 [AYD62742.1]
GH103 (3): DVB37_17245 [AYD65477.1]; DVB37_06700 [AYD63644.1]; DVB37_06850 (MltB) [AYD63673.1]
GHnc (5): DVB37_17880 [AYD65585.1]; DVB37_20590 [AYD66054.1]; DVB37_24630 [AYD66748.1]; DVB37_26535 [AYD67081.1]; DVB37_10890 (MltG) [AYD64373.1]
GT2 (15): DVB37_13490 [AYD64823.1]; DVB37_18195 [AYD65634.1]; DVB37_18180 [AYD65631.1]; DVB37_19815 (fragment) [AYD65914.1]; DVB37_19775 [AYD65906.1]; DVB37_08150 [AYD63898.1]; DVB37_04230 [AYD63200.1]; DVB37_03020 [AYD62992.1]; DVB37_27220 [AYD67902.1]; DVB37_27170 [AYD67198.1]; DVB37_27300 [AYD67222.1]; DVB37_27105 [AYD67186.1]; DVB37_23565 [AYD67839.1]; DVB37_09345 [AYD67546.1]; DVB37_27125 [AYD67190.1]
GT4 (18): DVB37_24085 [AYD66656.1]; DVB37_18190 [AYD65633.1]; DVB37_19800 [AYD65911.1]; DVB37_24095 [AYD66658.1]; DVB37_24105 [AYD66660.1]; DVB37_19765 [AYD65904.1]; DVB37_18205 (WcaI) [AYD65636.1]; DVB37_24090 [AYD66657.1]; DVB37_19865 (GlF) (fragment) [AYD65924.1]; DVB37_01105 [AYD62645.1]; DVB37_08155 [AYD63899.1]; DVB37_08140 [AYD63896.1]; DVB37_01155 [AYD62655.1]; DVB37_01330 [AYD62687.1]; DVB37_08165 [AYD63901.1]; DVB37_27130 [AYD67191.1]; DVB37_26870 [AYD67143.1]; DVB37_26780 [AYD67130.1]
GT5 (1): DVB37_13730 (GlgA) [AYD64865.1]
GT9 (4): DVB37_19785 [AYD65908.1]; DVB37_19770 [AYD65905.1]; DVB37_08180 [AYD63904.1]; DVB37_27315 (WaaC) [AYD67225.1]
GT19 (1): DVB37_10785 [AYD64354.1]
GT28 (1): DVB37_03400 (MurG) [AYD63051.1]
GT30 (1): DVB37_27310 [AYD67224.1]
GT51 (4): DVB37_16685 (PbpC) [AYD65378.1]; DVB37_09245 [AYD64084.1]; DVB37_02560 [AYD62905.1]; DVB37_27525 [AYD67263.1]
GT73 (2): DVB37_08300 [AYD63921.1]; DVB37_01325 [AYD62686.1]
GT104 (1): DVB37_17935 (EarP) [AYD65594.1]
GT119 (2): DVB37_03395 (FtsW) [AYD63050.1]; DVB37_26600 (RodA) [AYD67094.1]
GT121 (1): DVB37_04920 [AYD63328.1]
PL1 (1): DVB37_01185 [AYD62660.1]
CE4 (1): DVB37_06455 (PuuE) [AYD63600.1]
CE11 (1): DVB37_03430 [AYD63057.1]
AA10+CBM73 (2): DVB37_04775 [AYD63300.1]; DVB37_04780 [AYD63301.1]
CBM5+CBM73 (1): DVB37_04785 [AYD63302.1]
CBM48+GH13 (2): DVB37_13745 (GlgB) [AYD64868.1]; DVB37_13750 (GlgX) [AYD64869.1]
CBM50 (3): DVB37_22225 [AYD66333.1]; DVB37_12525 [AYD64648.1]; DVB37_24850 (LysM) [AYD66786.1]